MapMan bin: Protein translocation > nucleus > nucleocytoplasmic transport > cargo receptor activities
Species: Magnolia biondii
Database: MapMan bin assignment (PLAZA 5.0)
Identifier: 23.5.1.2
Parent bin: Protein translocation > nucleus > nucleocytoplasmic transport
Child terms with annotated genes: Protein translocation > nucleus > nucleocytoplasmic transport > cargo receptor activities > import karyopherin (IMPA) (2); Protein translocation > nucleus > nucleocytoplasmic transport > cargo receptor activities > export karyopherin (XPO3/XPOT) (1); Protein translocation > nucleus > nucleocytoplasmic transport > cargo receptor activities > export karyopherin (XPO7) (1); Protein translocation > nucleus > nucleocytoplasmic transport > cargo receptor activities > transport karyopherin (TNPO3) (2); Protein translocation > nucleus > nucleocytoplasmic transport > cargo receptor activities > transport karyopherin (PLANTKAP) (1); Protein translocation > nucleus > nucleocytoplasmic transport > cargo receptor activities > import karyopherin (IMB1) (3); Protein translocation > nucleus > nucleocytoplasmic transport > cargo receptor activities > import karyopherin (IMB3) (4); Protein translocation > nucleus > nucleocytoplasmic transport > cargo receptor activities > import karyopherin (IMB4) (1); Protein translocation > nucleus > nucleocytoplasmic transport > cargo receptor activities > import karyopherin (IMB5) (3); Protein translocation > nucleus > nucleocytoplasmic transport > cargo receptor activities > import karyopherin (KA120) (1); Protein translocation > nucleus > nucleocytoplasmic transport > cargo receptor activities > import karyopherin (SAD2/EMA1) (2); Protein translocation > nucleus > nucleocytoplasmic transport > cargo receptor activities > export karyopherin (XPO1) (2)

Protein translocation > nucleus > nucleocytoplasmic transport > cargo receptor activities > import karyopherin (IMPA) (2):
- MBI18_g04584_MAGBIO
- MBI18_g27378_MAGBIO

Protein translocation > nucleus > nucleocytoplasmic transport > cargo receptor activities > export karyopherin (XPO3/XPOT) (1):
MBI13_g12059_MAGBIO

Protein translocation > nucleus > nucleocytoplasmic transport > cargo receptor activities > export karyopherin (XPO7) (1):
- MBI19_g25231_MAGBIO

Protein translocation > nucleus > nucleocytoplasmic transport > cargo receptor activities > transport karyopherin (TNPO3) (2):
- MBI07_g11062_MAGBIO
- MBI18_g11290_MAGBIO

Protein translocation > nucleus > nucleocytoplasmic transport > cargo receptor activities > transport karyopherin (PLANTKAP) (1):
MBI18_g28901_MAGBIO

Protein translocation > nucleus > nucleocytoplasmic transport > cargo receptor activities > import karyopherin (IMB1) (3):
- MBI03_g21446_MAGBIO
- MBI06_g06486_MAGBIO
- MBI07_g12795_MAGBIO

Protein translocation > nucleus > nucleocytoplasmic transport > cargo receptor activities > import karyopherin (IMB3) (4):
- MBI15_g36945_MAGBIO
- MBI04_g09714_MAGBIO
- MBI01_g25633_MAGBIO
- MBI01_g42810_MAGBIO

Protein translocation > nucleus > nucleocytoplasmic transport > cargo receptor activities > import karyopherin (IMB4) (1):
- MBI01_g09375_MAGBIO

Protein translocation > nucleus > nucleocytoplasmic transport > cargo receptor activities > import karyopherin (IMB5) (3):
MBI15_g18373_MAGBIO MBI15_g34975_MAGBIO MBI15_g45230_MAGBIO

Protein translocation > nucleus > nucleocytoplasmic transport > cargo receptor activities > import karyopherin (KA120) (1):
MBI01_g40022_MAGBIO

Protein translocation > nucleus > nucleocytoplasmic transport > cargo receptor activities > import karyopherin (SAD2/EMA1) (2):
- MBI11_g04281_MAGBIO
- MBI07_g00622_MAGBIO

Protein translocation > nucleus > nucleocytoplasmic transport > cargo receptor activities > export karyopherin (XPO1) (2):
MBI02_g22109_MAGBIO, MBI18_g14422_MAGBIO
